Phosphatidylethanolamine biosynthesis in Candidatus Endolissoclinum faulkneri L2

Class: Phospholipid metabolism. Proteins placed by automatic annotation (unreviewed entries).

Sub-pathway: phosphatidylethanolamine from CDP-diacylglycerol
Step 2 of 2: phosphatidylserine decarboxylase (EC 4.1.1.65). Genes: psd (A1OE_882, K7ZD08)
  a 1,2-diacyl-sn-glycero-3-phospho-L-serine + H(+) = a 1,2-diacyl-sn-glycero-3-phosphoethanolamine + CO2 [RHEA:20828]
